Organism: Physcomitrium patens
Source: MapMan bin assignment (PLAZA 5.0)

Genes assigned to this bin (1):
- LOC112294840 (polyprenal reductase 2)

MapMan bin: Protein modification > glycosylation > N-linked glycosylation > dolichol-phosphate biosynthesis > polyprenol reductase (PPRD)
Identifier: 18.1.1.1.1
Parent bin: Protein modification > glycosylation > N-linked glycosylation > dolichol-phosphate biosynthesis
